Aminoacyl-tRNA synthetases in Pseudorhodoplanes sinuspersici RIPI110

Genome GCF_002119765.1 (Alphaproteobacteria); 22 of 26 orthologous groups present.

- AlaS, Alanyl-tRNA synthetase (COG0013; EC 6.1.1.7): CAK95_RS26595 (WP_086090695.1, 889 aa)
- ArgS, Arginyl-tRNA synthetase (COG0018; EC 6.1.1.19): CAK95_RS23945 (WP_086090194.1, 596 aa)
- AspS, Aspartyl-tRNA synthetase (COG0173; EC 6.1.1.12): CAK95_RS25685 (WP_086090510.1, 599 aa)
- CysS, Cysteinyl-tRNA synthetase (COG0215; EC 6.1.1.16): CAK95_RS20045 (WP_086089519.1, 448 aa)
- GatA, Asp-tRNAAsn/Glu-tRNAGln amidotransferase A subunit or related amidase (COG0154; EC 6.3.5.7): CAK95_RS00665 (WP_157699480.1, 397 aa), CAK95_RS12335 (WP_086088185.1, 452 aa), CAK95_RS13105 (WP_086088318.1, 453 aa), CAK95_RS14345 (WP_086088525.1, 467 aa), CAK95_RS16595 (WP_086091471.1, 462 aa), CAK95_RS16970 (WP_086088972.1, 464 aa), CAK95_RS16985 (WP_086088975.1, 600 aa), CAK95_RS21030 (WP_086089691.1, 516 aa), CAK95_RS23805 (WP_086090171.1, 491 aa), CAK95_RS25520 (WP_086090469.1, 464 aa), CAK95_RS26695 (WP_086090713.1, 473 aa), CAK95_RS27815 (WP_198343775.1, 477 aa)
- GatB, Asp-tRNAAsn/Glu-tRNAGln amidotransferase B subunit (COG0064): CAK95_RS23790 (WP_086090168.1, 489 aa)
- GatC, Asp-tRNAAsn/Glu-tRNAGln amidotransferase C subunit (COG0721): CAK95_RS23815 (WP_086090173.1, 95 aa)
- GlyS, Glycyl-tRNA synthetase beta subunit (COG0751; EC 6.1.1.14): CAK95_RS00515 (WP_086086045.1, 724 aa)
- GlyQ, Glycyl-tRNA synthetase alpha subunit (COG0752; EC 6.1.1.14): CAK95_RS00525 (WP_086086047.1, 317 aa)
- HisS, Histidyl-tRNA synthetase (COG0124; EC 6.1.1.21): CAK95_RS13260 (WP_086088345.1, 502 aa)
- IleS, Isoleucyl-tRNA synthetase (COG0060; EC 6.1.1.5): CAK95_RS13305 (WP_086088353.1, 994 aa)
- LeuS, Leucyl-tRNA synthetase (COG0495; EC 6.1.1.4): CAK95_RS08170 (WP_086087465.1, 877 aa)
- LysS, Lysyl-tRNA synthetase (class I) (COG1384; EC 6.1.1.6): CAK95_RS05675 (WP_086091212.1, 542 aa)
- MetG, Methionyl-tRNA synthetase (COG0143; EC 6.1.1.10): CAK95_RS23315 (WP_086090090.1, 519 aa)
- PheS, Phenylalanyl-tRNA synthetase alpha subunit (COG0016; EC 6.1.1.20): CAK95_RS09025 (WP_086091297.1, 360 aa)
- PheT, Phenylalanyl-tRNA synthetase beta subunit (COG0072; EC 6.1.1.20): CAK95_RS09015 (WP_086087614.1, 805 aa)
- ProS, Prolyl-tRNA synthetase (COG0442; EC 6.1.1.15): CAK95_RS22925 (WP_086090024.1, 442 aa)
- SerS, Seryl-tRNA synthetase (COG0172; EC 6.1.1.11): CAK95_RS23900 (WP_086090186.1, 426 aa)
- TrpS, Tryptophanyl-tRNA synthetase (COG0180; EC 6.1.1.2): CAK95_RS09255 (WP_086087654.1, 344 aa)
- TyrS, Tyrosyl-tRNA synthetase (COG0162; EC 6.1.1.1): CAK95_RS25035 (WP_086090386.1, 417 aa)
- ThrS, Threonyl-tRNA synthetase (COG0441; EC 6.1.1.3): CAK95_RS20780 (WP_086091557.1, 657 aa)
- ValS, Valyl-tRNA synthetase (COG0525; EC 6.1.1.9): CAK95_RS24070 (WP_086091630.1, 940 aa)
Not found in this genome: AsnS (COG0017), GRS1 (COG0423), LysU (COG1190), SepRS (COG2024)
